Pathway: Valine, leucine and isoleucine biosynthesis - Flavobacterium nakdongense
KEGG pathway fnd00290
Organism: Flavobacterium nakdongense (Prokaryotes > Bacteria > Bacteroidota > Flavobacterium)
Genes are placed on KEGG's reference pathway by orthology. The organism may not use every step.
Only part of this genome's gene assignments is listed here.
Class: Metabolism > Amino acid metabolism

Valine/isoleucine biosynthesis, pyruvate => valine / 2-oxobutanoate => isoleucine (module M00019, complete in this genome)
(1) Pyruvate => (S)-2-Acetolactate. (S)-2-Acetolactate + CO2 <=> 2 Pyruvate (R00226, EC 2.2.1.6). Catalysed by acetolactate synthase I/II/III large subunit: ilvB (RF683_05385); acetolactate synthase I/III small subunit: ilvN (RF683_05380).
(2) (S)-2-Acetolactate <=> 3-Hydroxy-3-methyl-2-oxobutanoic acid (R05071, EC 1.1.1.86). Catalysed by ketol-acid reductoisomerase: ilvC (RF683_05375).
(3) 3-Hydroxy-3-methyl-2-oxobutanoic acid <=> (R)-2,3-Dihydroxy-3-methylbutanoate. (R)-2,3-Dihydroxy-3-methylbutanoate + NADP+ <=> 3-Hydroxy-3-methyl-2-oxobutanoic acid + NADPH + H+ (R04440, EC 1.1.1.86). Catalysed by ketol-acid reductoisomerase: ilvC.
Alternative to steps 2-3: (S)-2-Acetolactate => (R)-2,3-Dihydroxy-3-methylbutanoate. (R)-2,3-Dihydroxy-3-methylbutanoate + NADP+ <=> (S)-2-Acetolactate + NADPH + H+ (R04439, EC 1.1.1.86). Catalysed by ketol-acid reductoisomerase: ilvC.
(4) (R)-2,3-Dihydroxy-3-methylbutanoate => 3-Methyl-2-oxobutanoic acid. (R)-2,3-Dihydroxy-3-methylbutanoate <=> 3-Methyl-2-oxobutanoic acid + H2O (R04441, EC 4.2.1.9). Catalysed by dihydroxy-acid dehydratase: ilvD (RF683_05390).
(5) 3-Methyl-2-oxobutanoic acid => L-Valine. L-Valine + 2-Oxoglutarate <=> 3-Methyl-2-oxobutanoic acid + L-Glutamate (R01214, EC 2.6.1.42). Catalysed by branched-chain amino acid aminotransferase: RF683_04165.
(6) New starting compound: 2-Oxobutanoate => (S)-2-Aceto-2-hydroxybutanoate. Pyruvate + 2-Oxobutanoate <=> (S)-2-Aceto-2-hydroxybutanoate + CO2 (R08648, EC 2.2.1.6). Catalysed by acetolactate synthase I/II/III large subunit: ilvB; acetolactate synthase I/III small subunit: ilvN.
(7) (S)-2-Aceto-2-hydroxybutanoate <=> (R)-3-Hydroxy-3-methyl-2-oxopentanoate (R05069, EC 1.1.1.86). Catalysed by ketol-acid reductoisomerase: ilvC.
(8) (R)-3-Hydroxy-3-methyl-2-oxopentanoate <=> (R)-2,3-Dihydroxy-3-methylpentanoate. (R)-2,3-Dihydroxy-3-methylpentanoate + NADP+ <=> (R)-3-Hydroxy-3-methyl-2-oxopentanoate + NADPH + H+ (R05068, EC 1.1.1.86). Catalysed by ketol-acid reductoisomerase: ilvC.
(9) (R)-2,3-Dihydroxy-3-methylpentanoate => (S)-3-Methyl-2-oxopentanoic acid. (R)-2,3-Dihydroxy-3-methylpentanoate <=> (S)-3-Methyl-2-oxopentanoic acid + H2O (R05070, EC 4.2.1.9). Catalysed by dihydroxy-acid dehydratase: ilvD.
(10) (S)-3-Methyl-2-oxopentanoic acid => L-Isoleucine. L-Isoleucine + 2-Oxoglutarate <=> (S)-3-Methyl-2-oxopentanoic acid + L-Glutamate (R02199, EC 2.6.1.42). Catalysed by branched-chain amino acid aminotransferase: RF683_04165.

Further reactions
L-Threonine => 2-Oxobutanoate. L-Threonine <=> 2-Oxobutanoate + Ammonia (R00996, EC 4.3.1.19). Catalysed by threonine dehydratase: ilvA (RF683_05370).
3-Methyl-2-oxobutanoic acid => L-Valine. L-Valine + H2O + NAD+ <=> 3-Methyl-2-oxobutanoic acid + Ammonia + NADH + H+ (R01434, EC 1.4.1.9). Catalysed by leucine dehydrogenase: RF683_07145.
(S)-3-Methyl-2-oxopentanoic acid => L-Isoleucine. L-Isoleucine + NAD+ + H2O <=> (S)-3-Methyl-2-oxopentanoic acid + Ammonia + NADH + H+ (R02196, EC 1.4.1.9). Catalysed by leucine dehydrogenase: RF683_07145.
L-Leucine <=> 4-Methyl-2-oxopentanoate. L-Leucine + H2O + NAD+ <=> 4-Methyl-2-oxopentanoate + Ammonia + NADH + H+ (R01088, EC 1.4.1.9). Catalysed by leucine dehydrogenase: RF683_07145.
L-Leucine <=> 4-Methyl-2-oxopentanoate. L-Leucine + 2-Oxoglutarate <=> 4-Methyl-2-oxopentanoate + L-Glutamate (R01090, EC 2.6.1.42). Catalysed by branched-chain amino acid aminotransferase: RF683_04165.

Modules complete in this genome
Valine/isoleucine biosynthesis, pyruvate => valine / 2-oxobutanoate => isoleucine (M00019)
Isoleucine biosynthesis, threonine => 2-oxobutanoate => isoleucine (M00570)
